Fatty acid beta-oxidation in Prunus persica

Class: Lipid metabolism. Proteins placed by automatic annotation (unreviewed entries).

Member: enoyl-CoA hydratase (EC 4.2.1.17); 3-hydroxybutyryl-CoA epimerase (EC 5.1.2.3); Delta(3)-Delta(2)-enoyl-CoA isomerase (EC 5.3.3.8). Genes: PRUPE_7G233700 (M5VVM6), PRUPE_1G133000 (M5XVJ3)
  a (3S)-3-hydroxyacyl-CoA = a (2E)-enoyl-CoA + H2O [RHEA:16105]
  a 4-saturated-(3S)-3-hydroxyacyl-CoA = a (3E)-enoyl-CoA + H2O [RHEA:20724]
  (3S)-3-hydroxybutanoyl-CoA = (3R)-3-hydroxybutanoyl-CoA [RHEA:21760]
  a (3E)-enoyl-CoA = a 4-saturated (2E)-enoyl-CoA [RHEA:45228]
  a (3Z)-enoyl-CoA = a 4-saturated (2E)-enoyl-CoA [RHEA:45900]
Other members. Genes: PRUPE_1G220600 (M5Y9B9)
